Protein export - Acidihalobacter ferrooxydans
KEGG pathway afy03060
Organism: Acidihalobacter ferrooxydans (Prokaryotes > Bacteria > other Gammaproteobacteria > Acidihalobacter)
Genes are placed on KEGG's reference pathway by orthology. The organism may not use every step.
Class: Genetic Information Processing > Folding, sorting and degradation

Genes:
- BW247_13985: preprotein translocase subunit SecY [K03076]
- BW247_14150: preprotein translocase subunit SecE [K03073]
- BW247_12850: preprotein translocase subunit SecG [K03075]
- BW247_08080: protein-export membrane protein SecD [K03072]
- BW247_08085: protein-export membrane protein SecF [K03074]
- BW247_08075: preprotein translocase subunit YajC [K03210]
- BW247_16145: membrane protein insertase YidC [K03217]
- BW247_02770: preprotein translocase subunit SecA [K03070; EC 7.4.2.8]
- BW247_00395: protein-export chaperone SecB [K03071]
- BW247_12970: signal recognition particle protein [K03106; EC 3.6.5.4]
- ffs (BW247_06950): signal recognition particle sRNA small type [K01983]
- BW247_15410: signal recognition particle-docking protein FtsY [K03110]
- BW247_11430: hypothetical protein [K03116]
- BW247_11425: twin arginine-targeting protein translocase TatB [K03117]
- BW247_11420: twin arginine-targeting protein translocase TatC [K03118]
- BW247_09580: signal peptidase I [K03100; EC 3.4.21.89]
- BW247_00165: signal peptidase II [K03101; EC 3.4.23.36]
